# Butanoate metabolism - Lactuca sativa (garden lettuce)
KEGG pathway lsv00650
Organism: Lactuca sativa (garden lettuce) (Eukaryotes > Plants > Eudicots > Daisy family)
The steps and any description are KEGG's general ones. This genome's genes are matched to them by orthology.
Class: Metabolism > Carbohydrate metabolism

GABA (gamma-Aminobutyrate) shunt (module M00027, complete in this genome):
1. L-Glutamate => 4-Aminobutanoate. L-Glutamate <=> 4-Aminobutanoate + CO2 (R00261, EC 4.1.1.15). Catalysed by glutamate decarboxylase: LOC111893802 (111893802), LOC111916043 (111916043).
2. 4-Aminobutanoate <=> Succinate semialdehyde. 4-Aminobutanoate + Pyruvate <=> Succinate semialdehyde + L-Alanine (R10178, EC 2.6.1.96). Catalysed by 4-aminobutyrate---pyruvate transaminase: 111909672, 111910449.
3. Succinate semialdehyde => Succinate. Succinate semialdehyde + NAD+ + H2O <=> Succinate + NADH + H+ (R00713, EC 1.2.1.24). Catalysed by succinate-semialdehyde dehydrogenase, mitochondrial: ALDH5F1 (111884961).

Ketone body biosynthesis, acetyl-CoA => acetoacetate/3-hydroxybutyrate/acetone (module M00088, partly present):
1. Acetyl-CoA <=> Acetoacetyl-CoA. 2 Acetyl-CoA <=> CoA + Acetoacetyl-CoA (R00238, EC 2.3.1.9). Catalysed by acetyl-CoA C-acetyltransferase: 111918670, AACT1 (111912655), 111900486.
2. Acetoacetyl-CoA + Acetyl-CoA => (S)-3-Hydroxy-3-methylglutaryl-CoA. (S)-3-Hydroxy-3-methylglutaryl-CoA + CoA <=> Acetyl-CoA + H2O + Acetoacetyl-CoA (R01978, EC 2.3.3.10). Catalysed by hydroxymethylglutaryl-CoA synthase: 111920780, HMGS (111900425).
3. (S)-3-Hydroxy-3-methylglutaryl-CoA => Acetoacetate + Acetyl-CoA. (S)-3-Hydroxy-3-methylglutaryl-CoA <=> Acetyl-CoA + Acetoacetate (R01360, EC 4.1.3.4). Catalysed by hydroxymethylglutaryl-CoA lyase: 111891707, 111883511, 111886336.
4. Acetoacetate <=> (R)-3-Hydroxybutanoate. Reaction R01361. No gene is listed for this step.
5. From the product of step 3: Acetoacetate => Acetone. Reaction R01366. No gene is listed for this step.

Further reactions:
Pyruvate => (S)-2-Acetolactate. (S)-2-Acetolactate + CO2 <=> 2 Pyruvate (R00226, EC 2.2.1.6). Catalysed by acetolactate synthase I/II/III large subunit: 111895379; acetolactate synthase I/III small subunit: LOC111916356 (111916356), LOC111911117 (111911117).
Butanoic acid => Butanoyl-CoA. ATP + Butanoic acid + CoA <=> AMP + Diphosphate + Butanoyl-CoA (R01176, EC 6.2.1.2). Catalysed by acetate/butyrate---CoA ligase: AAE7 (111915365).
Crotonoyl-CoA <=> (S)-3-Hydroxybutanoyl-CoA. (S)-3-Hydroxybutanoyl-CoA <=> Crotonoyl-CoA + H2O (R03026, EC 4.2.1.17). Catalysed by enoyl-CoA hydratase: ECHIA (111911934).
(S)-3-Hydroxybutanoyl-CoA <=> Acetoacetyl-CoA. (S)-3-Hydroxybutanoyl-CoA + NADP+ <=> Acetoacetyl-CoA + NADPH + H+ (R01976, EC 1.1.1.157). Catalysed by 3-hydroxybutyryl-CoA dehydrogenase: 111910182.
2-Oxoglutarate => 2-Hydroxyglutarate. 2-Hydroxyglutarate + FAD <=> 2-Oxoglutarate + FADH2 (R03534, EC 1.1.99.2). Catalysed by 2-hydroxyglutarate dehydrogenase: 111880182.
4-Hydroxybutanoic acid <=> Succinate semialdehyde. 4-Hydroxybutanoic acid + NADP+ <=> Succinate semialdehyde + H+ + NADPH (R09281, EC 1.1.1.-). Catalysed by glyoxylate/succinic semialdehyde reductase: GLYR2 (111910325), GLYR1 (111878747).

Modules complete in this genome:
GABA (gamma-Aminobutyrate) shunt (M00027)
